A pathway in Canis familiaris.

Steps of the pathway (the order is not curated; it follows the arrows of the diagram):
1. (S)-Malate <-> Fumarate (catalysed by FH)
2. (S)-Malate <-> Oxaloacetate (catalysed by MDH1)
3. Fumarate <-> Succinate (catalysed by SDHA)
4. Oxaloacetate leads to Phosphoenol- pyruvate (catalysed by PCK1)
5. Phosphoenol- pyruvate leads to [Glycolysis] (dashed line)
6. [Glycolysis] leads to Pyruvate (dashed line)
7. Pyruvate leads to 2-Hydroxy-ethyl- ThPP (catalysed by PDHA1)
8. Pyruvate leads to Oxaloacetate (catalysed by PC)
9. 2-Hydroxy-ethyl- ThPP leads to S-Acetyldihydro- lipoamide-E (catalysed by PDHA1)
10. S-Acetyldihydro- lipoamide-E <-> Acetyl-CoA (catalysed by DLAT)
11. DLST leads to Dihydro- lipoamide-E
12. Dihydro- lipoamide-E <-> Lipoamide-E (catalysed by DLD)
13. Lipoamide-E leads to OGDH
14. OGDH leads to ThPP
15. ThPP leads to OGDH
16. S-Succinyl- dihydrolipoamide-E <-> Succinoyl-CoA (catalysed by DLST)
17. S-Succinyl- dihydrolipoamide-E <-> 3-carboxy-1- hydroxypropyl-ThPP (catalysed by OGDH)
18. Succinoyl-CoA <-> Succinate (catalysed by SUCLG2)
19. Citrate <-> Oxaloacetate (also taking part, side not shown in the drawing: Acetyl-CoA; catalysed by (ACLY, CS))
20. Citrate <-> Isocitrate (catalysed by ACO1)
21. Isocitrate <-> Oxalosuccinate (catalysed by IDH1)
22. Isocitrate -- 2-Oxo-glutarate (catalysed by IDH3A)
23. Oxalosuccinate <-> 2-Oxo-glutarate (catalysed by IDH1)
24. 2-Oxo-glutarate <-> 3-carboxy-1- hydroxypropyl-ThPP (catalysed by OGDH)
25. DLAT leads to Dihydro- lipoamide-E
26. Lipoamide-E leads to PDHA1
27. PDHA1 leads to ThPP
28. ThPP leads to PDHA1

Gene products (16): DLST, DLD, ACO1, FH, MDH1, OGDH, IDH1, PCK1, ACLY, CS, SUCLG2, PDHA1, IDH3A, SDHA, PC, DLAT

Small molecules: ThPP (KEGG Compound C00068), Pyruvate (KEGG Compound C00022), Isocitrate (KEGG Compound C00311), Acetyl-CoA (KEGG Compound C00024), 2-Hydroxy-ethyl- ThPP (KEGG Compound C05125), Oxalosuccinate (KEGG Compound C05379), Citrate (KEGG Compound C00158), Succinate (KEGG Compound C00042), Oxaloacetate (KEGG Compound C00036), Dihydro- lipoamide-E (CHEBI:80219), Lipoamide-E (KEGG Compound C15972), 3-carboxy-1- hydroxypropyl-ThPP (PubChem-compound 440649), Succinoyl-CoA (KEGG Compound C00091), Phosphoenol- pyruvate (KEGG Compound C00074), (S)-Malate (KEGG Compound C00149), 2-Oxo-glutarate (KEGG Compound C00026), S-Succinyl- dihydrolipoamide-E (KEGG Compound C16254), Fumarate (KEGG Compound C00122), S-Acetyldihydro- lipoamide-E (KEGG Compound C16255)

This is the pathway: TCA cycle and deficiency of pyruvate dehydrogenase complex (PDHc)
Organism: Canis familiaris. WikiPathways WP2453.
This pathway was inferred from Homo sapiens pathway WP2453.gpml (WP2453_r137810) with a 100.0% conversion rate.
Classified as: disease pathway; citric acid cycle pathway; pyruvate decarboxylase deficiency pathway

When transported into the inner mitochondrial matrix, pyruvate encounters two principal metabolizing enzymes: pyruvate carboxylase, PC (a gluconeogenic enzyme) and pyruvate dehydrogenase (PDH), the first enzyme of the PDH complex (PDHc). With a high cell-energy charge, co-enzyme A (CoA) is highly acylated, principally as acetyl-CoA, and able to obligately activate pyruvate carboxylase, directing pyruvate toward gluconeogenesis. When the energy charge is low, CoA is not acylated, therefore, pyruvate carboxylase is inactive, and pyruvate is preferentially metabolized via the PDHc and the TCA cycle to CO2 and H2O. The acetyl-CoA produced by the PDHc enters the TCA cycle and the reduced electron carriers (NADH and FADH2) that are generated during the oxidative reactions can then be used to drive ATP synthesis via oxidative phosphorylation.
Description source: The Medical Biochemistryp Page.

Proteins on this pathway have targeted assays available via the CPTAC Assay Portal.

Linked pathways: Glycolysis